Organism: Streptomyces kaniharaensis. Proteins placed by automatic annotation (unreviewed entries).

Sub-pathway: menaquinol from 1,4-dihydroxy-2-naphthoate
Step 2 of 2: demethylmenaquinone methyltransferase (EC 2.1.1.163). Genes: menG (F7Q99_15480, A0A6N7KUE1)
  a 2-demethylmenaquinol + S-adenosyl-L-methionine = a menaquinol + S-adenosyl-L-homocysteine + H(+) [RHEA:42640]

Not placed at a step:
Member: futalosine hydrolase (EC 3.2.2.26). Genes: mqnB (F7Q99_11025, A0A6N7KMQ3)
  futalosine + H2O = dehypoxanthine futalosine + hypoxanthine [RHEA:25904]
Member: aminodeoxyfutalosine synthase (EC 2.5.1.120). Genes: mqnE (F7Q99_10870, A0A6N7KQD2)
  3-[(1-carboxyvinyl)-oxy]benzoate + S-adenosyl-L-methionine + H2O = 6-amino-6-deoxyfutalosine + hydrogencarbonate + L-methionine + H(+) [RHEA:33075]
Member: cyclic dehypoxanthinyl futalosine synthase (EC 1.21.98.1). Genes: mqnC (F7Q99_15465, A0A6N7KQB4)
  dehypoxanthine futalosine + S-adenosyl-L-methionine = cyclic dehypoxanthinylfutalosinate + 5'-deoxyadenosine + L-methionine + H(+) [RHEA:33083]
Member: 5,8-dihydroxy-2-naphthoate synthase (EC 4.1.99.29). Genes: mqnD (F7Q99_11030, A0A6N7KN14)
  cyclic dehypoxanthinylfutalosinate = 1,4-dihydroxy-6-naphthoate + dihydroxyacetone [RHEA:33087]
Member: chorismate dehydratase (EC 4.2.1.151). Genes: mqnA (F7Q99_15455, A0A6N7KSR6)
  chorismate = 3-[(1-carboxyvinyl)-oxy]benzoate + H2O [RHEA:40051]

Pathway: menaquinone biosynthesis (quinol/quinone metabolism) in Streptomyces kaniharaensis.
